Tryptophan metabolism - Streptomyces subrutilus
KEGG pathway ssub00380
Organism: Streptomyces subrutilus (Prokaryotes > Bacteria > Actinomycetota > Streptomyces)
Genes are placed on KEGG's reference pathway by orthology. The organism may not use every step.
Class: Metabolism > Amino acid metabolism

[Tryptophan metabolism, tryptophan => kynurenine => 2-aminomuconate (module M00038, partly present)]
1. L-Tryptophan => L-Formylkynurenine. L-Tryptophan + Oxygen <=> L-Formylkynurenine (R00678, EC 1.13.11.11). Catalysed by tryptophan 2,3-dioxygenase: CP968_15775, CP968_16630.
2. L-Formylkynurenine => L-Kynurenine. L-Formylkynurenine + H2O <=> Formate + L-Kynurenine (R01959, EC 3.5.1.9). Catalysed by arylformamidase: CP968_16635.
3. L-Kynurenine => 3-Hydroxy-L-kynurenine. Reaction R01960. No gene is listed for this step.
4. 3-Hydroxy-L-kynurenine => 3-Hydroxyanthranilate. 3-Hydroxy-L-kynurenine + H2O <=> 3-Hydroxyanthranilate + L-Alanine (R02668, EC 3.7.1.3). Catalysed by kynureninase: kynU (CP968_15770), kynU (CP968_28035).
5. 3-Hydroxyanthranilate => 2-Amino-3-carboxymuconate semialdehyde. 3-Hydroxyanthranilate + Oxygen <=> 2-Amino-3-carboxymuconate semialdehyde (R02665, EC 1.13.11.6). Catalysed by 3-hydroxyanthranilate 3,4-dioxygenase: CP968_28055.
6. 2-Amino-3-carboxymuconate semialdehyde => 2-Aminomuconate semialdehyde. 2-Amino-3-carboxymuconate semialdehyde <=> 2-Aminomuconate semialdehyde + CO2 (R04323, EC 4.1.1.45). Catalysed by aminocarboxymuconate-semialdehyde decarboxylase: CP968_28050.
7. 2-Aminomuconate semialdehyde => 2-Aminomuconate. 2-Aminomuconate semialdehyde + NAD+ + H2O <=> 2-Aminomuconate + H+ + NADH (R03889, EC 1.2.1.32). Catalysed by aminomuconate-semialdehyde/2-hydroxymuconate-6-semialdehyde dehydrogenase: CP968_28075.

[Further reactions]
3-Hydroxyanthranilate => Cinnavalininate. 2 3-Hydroxyanthranilate + 4 Oxygen <=> Cinnavalininate + 2 Superoxide + 2 Hydrogen peroxide + 2 H+ (R02670, EC 1.11.1.21, 1.11.1.6). Catalysed by catalase: CP968_06080, CP968_07375, CP968_11785, CP968_12480, CP968_31935; catalase-peroxidase: katG (CP968_28605).
Indole-3-acetaldehyde => Indole-3-acetate. Indole-3-acetaldehyde + NAD+ + H2O <=> Indole-3-acetate + NADH + H+ (R02678, EC 1.2.1.3). Catalysed by aldehyde dehydrogenase (NAD+): CP968_02960, CP968_13080, CP968_15310, CP968_23155, CP968_26075, CP968_27935, CP968_32190.
(Indol-3-yl)acetamide => Indole-3-acetate. (Indol-3-yl)acetamide + H2O <=> Indole-3-acetate + Ammonia (R03096, EC 3.5.1.4). Catalysed by amidase: CP968_05355, CP968_06875, CP968_32470.
L-Formylkynurenine => Formylanthranilate. L-Formylkynurenine + H2O <=> Formylanthranilate + L-Alanine (R03936, EC 3.7.1.3). Catalysed by kynureninase: kynU.
L-Kynurenine => Anthranilate. L-Kynurenine + H2O <=> Anthranilate + L-Alanine (R00987, EC 3.7.1.3). Catalysed by kynureninase: kynU.
3-Hydroxykynurenamine => 4,8-Dihydroxyquinoline. 3-Hydroxykynurenamine + Oxygen <=> 4,8-Dihydroxyquinoline + Ammonia + Hydrogen peroxide (R04907, EC 1.4.3.4). Catalysed by monoamine oxidase: CP968_16005.
2-Oxoadipate => Glutaryl-CoA. 2-Oxoadipate + CoA + NAD+ <=> Glutaryl-CoA + CO2 + NADH + H+ (R01933, EC 1.2.1.-). Catalysed by dihydrolipoyl dehydrogenase: lpdA (CP968_23780).
Glutaryl-CoA => Crotonoyl-CoA. Glutaryl-CoA + Electron-transferring flavoprotein <=> Crotonoyl-CoA + Reduced electron-transferring flavoprotein + CO2 (R02488, EC 1.3.8.6). Catalysed by glutaryl-CoA dehydrogenase: CP968_25860.
Crotonoyl-CoA => (S)-3-Hydroxybutanoyl-CoA. (S)-3-Hydroxybutanoyl-CoA <=> Crotonoyl-CoA + H2O (R03026, EC 4.2.1.17). Catalysed by enoyl-CoA hydratase: CP968_10495; 3-hydroxyacyl-CoA dehydrogenase / enoyl-CoA hydratase / 3-hydroxybutyryl-CoA epimerase: CP968_06555.
(S)-3-Hydroxybutanoyl-CoA => Acetoacetyl-CoA. (S)-3-Hydroxybutanoyl-CoA + NAD+ <=> Acetoacetyl-CoA + NADH + H+ (R01975, EC 1.1.1.35). Catalysed by 3-hydroxyacyl-CoA dehydrogenase / enoyl-CoA hydratase / 3-hydroxybutyryl-CoA epimerase: CP968_06555.
Acetoacetyl-CoA => Acetyl-CoA. 2 Acetyl-CoA <=> CoA + Acetoacetyl-CoA (R00238, EC 2.3.1.9). Catalysed by acetyl-CoA C-acetyltransferase: CP968_06560, CP968_10780, CP968_20120, CP968_29960.
2-Aminomuconate => gamma-Oxalocrotonate. 2-Aminomuconate + H2O <=> gamma-Oxalocrotonate + Ammonia (R03887, EC 3.5.99.5). Catalysed by 2-aminomuconate deaminase: CP968_28060.
5-Hydroxykynurenamine => 4,6-Dihydroxyquinoline. 5-Hydroxykynurenamine + H2O + Oxygen <=> 4,6-Dihydroxyquinoline + Ammonia + Hydrogen peroxide + H2O (R04908, EC 1.4.3.4). Catalysed by monoamine oxidase: CP968_16005.
Serotonin => 5-Hydroxyindoleacetaldehyde. Serotonin + H2O + Oxygen <=> 5-Hydroxyindoleacetaldehyde + Ammonia + Hydrogen peroxide (R02908, EC 1.4.3.4). Catalysed by monoamine oxidase: CP968_16005.
5-Hydroxyindoleacetaldehyde => 5-Hydroxyindoleacetate. 5-Hydroxyindoleacetaldehyde + NAD+ + H2O <=> 5-Hydroxyindoleacetate + H+ + NADH (R04903, EC 1.2.1.3). Catalysed by aldehyde dehydrogenase (NAD+): CP968_02960, CP968_13080, CP968_15310, CP968_23155, CP968_26075, CP968_27935, CP968_32190.
Tryptamine => Indole-3-acetaldehyde. Tryptamine + H2O + Oxygen <=> Indole-3-acetaldehyde + Ammonia + Hydrogen peroxide (R02173, EC 1.4.3.4). Catalysed by monoamine oxidase: CP968_16005.
